L-methionine biosynthesis via de novo pathway in Pseudarthrobacter sulfonivorans

Class: Amino-acid biosynthesis. Proteins placed by automatic annotation (unreviewed entries).

Sub-pathway: L-homocysteine from O-succinyl-L-homoserine
Step 1 of 1. Genes: metZ (AU252_11760, A0A0U3P8R4)
  O-succinyl-L-homoserine + hydrogen sulfide = L-homocysteine + succinate [RHEA:27826]

Sub-pathway: L-homoserine from L-aspartate
Step 1 of 3: aspartate kinase (EC 2.7.2.4). Genes: AU252_07410 (A0A0U3FB15)
  L-aspartate + ATP = 4-phospho-L-aspartate + ADP [RHEA:23776]
Step 2 of 3: aspartate-semialdehyde dehydrogenase (EC 1.2.1.11). Genes: AU252_16600 (A0A0U3GTT4)
  L-aspartate 4-semialdehyde + phosphate + NADP(+) = 4-phospho-L-aspartate + NADPH + H(+) [RHEA:24284]
Step 3 of 3: homoserine dehydrogenase (EC 1.1.1.3). Genes: AU252_18650 (A0A0U3PBQ6)
  L-homoserine + NAD(+) = L-aspartate 4-semialdehyde + NADH + H(+) [RHEA:15757]
  L-homoserine + NADP(+) = L-aspartate 4-semialdehyde + NADPH + H(+) [RHEA:15761]

Sub-pathway: L-methionine from L-homocysteine (MetE route)
Step 1 of 1: 5-methyltetrahydropteroyltriglutamate--homocysteine S-methyltransferase (EC 2.1.1.14). Genes: metE (AU252_20200, A0A0U3QNU0)
  5-methyltetrahydropteroyltri-L-glutamate + L-homocysteine = tetrahydropteroyltri-L-glutamate + L-methionine [RHEA:21196]

Sub-pathway: O-acetyl-L-homoserine from L-homoserine
Step 1 of 1: homoserine O-acetyltransferase (EC 2.3.1.31). Genes: metXA (AU252_03655, A0A0U2XIZ9)
  L-homoserine + acetyl-CoA = O-acetyl-L-homoserine + CoA [RHEA:13701]
